Organism: Mus musculus (translated from human by orthology)
Evidence: text mining, prediction, high-throughput screens or automatic expansion of pathway diagrams; not curated as such by hand

Text-mined or predicted regulation:
Transcription factors without a cited paper, each regulates transcription of [this gene product]: Cebpa, E2f1, E2f4, Egr1, Ets1, Fos, Foxa1, Hnf4a, Stat1, Tfap2c, Znf263 [PAZAR, DoRothEA confidence D]; Ctcf [ARACNe-GTEx, PAZAR, DoRothEA confidence D]; Kmt2a, Nrf1, Pknox1 [ReMap, DoRothEA confidence D]; Spi1 [JASPAR, PAZAR, DoRothEA confidence C]

Target: Cul1
Identifier: Q9WTX6
Protein name: Cullin-1